Organism: Populus trichocarpa
Source: MapMan bin assignment (PLAZA 5.0)

Phosphatidate phosphatase (5):
- LOC7488376 (putative lipid phosphate phosphatase 3, chloroplastic)
- LOC7459815 (lipid phosphate phosphatase 2)
- LOC18099446 (putative lipid phosphate phosphatase 3, chloroplastic)
- LOC7459816 (putative lipid phosphate phosphatase 3, chloroplastic)
- LOC7477450 (lipid phosphate phosphatase 2)

Phosphatidate phosphatase (1):
LOC7479212

Phosphatidate phosphatase (2):
LOC18100223, LOC7467612

Phosphatidate phosphatase (2):
LOC18099254, LOC7495492

MapMan bin: Lipid metabolism > glycerolipid biosynthesis > diacylglycerol
Identifier: 5.2.2
Parent bin: Lipid metabolism > glycerolipid biosynthesis
Child terms with annotated genes: Lipid metabolism > glycerolipid biosynthesis > diacylglycerol > phosphatidate phosphatase (LPP-alpha) (5); Lipid metabolism > glycerolipid biosynthesis > diacylglycerol > phosphatidate phosphatase (LPP-beta) (1); Lipid metabolism > glycerolipid biosynthesis > diacylglycerol > phosphatidate phosphatase (LPP-gamma) (2); Lipid metabolism > glycerolipid biosynthesis > diacylglycerol > phosphatidate phosphatase (LPP-epsilon) (2)
